A KEGG organism pathway
Organism: Streptomyces rimosus (Prokaryotes > Bacteria > Actinomycetota > Streptomyces)
Genes are placed on KEGG's reference pathway by orthology. The organism may not use every step.
Only part of this genome's gene assignments is listed here.

[Genes]
  dnaK (CP984_20650): molecular chaperone DnaK [K04043]
  dnaK (CP984_40705): molecular chaperone DnaK [K04043]
  groL (CP984_16100): chaperonin GroEL [K04077; EC 5.6.1.7]
  groL (CP984_22530): chaperonin GroEL [K04077; EC 5.6.1.7]
  htpG (CP984_32465): molecular chaperone HtpG [K04079]

The pathway described above: Integrated stress response (ISR) signaling pathway - Streptomyces rimosus
KEGG pathway srim04156
Class: Cellular Processes > Cell growth and death
